MapMan bin: Solute transport > carrier-mediated transport > MFS superfamily > SP family > monosaccharide transporter (STP)
Species: Zea mays
Database: MapMan bin assignment (PLAZA 5.0)
Identifier: 24.2.2.1.6
Parent bin: Solute transport > carrier-mediated transport > MFS superfamily > SP family

Genes assigned to this bin (21):
LOC100273083 LOC100274108 LOC100279457 LOC100281200 LOC100281616 LOC100281810 LOC100282609 LOC100283177 LOC100285034 LOC100285394 LOC100383620 LOC103628712 LOC103632561 LOC103632803 LOC103638929 LOC103647909 LOC103651510 LOC103654906 LOC103655493 LOC542695 Zm00001eb423910
